Quorum sensing - Psychrobacter urativorans
KEGG pathway pur02024
Organism: Psychrobacter urativorans (Prokaryotes > Bacteria > other Gammaproteobacteria > Psychrobacter)
Projected from a reference pathway through KEGG orthologs, so not all of it need apply to this organism.
Class: Cellular Processes > Cellular community - prokaryotes

Interactions and regulation (reference wiring, genes placed by orthology)
* AOC03_00995 [qseC] activates AOC03_00990 [qseB] by phosphorylation.

Genes
* AOC03_00130: RNA chaperone Hfq [K03666]
* AOC03_08550: anthranilate synthase [K01657; EC 4.1.3.27]
* AOC03_00375: anthranilate synthase [K01658; EC 4.1.3.27]
* AOC03_00015: phospho-2-dehydro-3-deoxyheptonate aldolase [K01626; EC 2.5.1.54]
* AOC03_00995: histidine kinase [K07645; EC 2.7.13.3]
* AOC03_00990: transcriptional regulator [K07666]
* AOC03_04845: long-chain fatty acid--CoA ligase [K01897; EC 6.2.1.3]
* AOC03_04850: long-chain fatty acid--CoA ligase [K01897; EC 6.2.1.3]
* AOC03_05720: Fur family transcriptional regulator [K09823]
* AOC03_07665: GTP cyclohydrolase [K01497; EC 3.5.4.25]
* AOC03_06420: 5-amino-6-(5-phosphoribosylamino)uracil reductase [K11752; EC 3.5.4.26, 1.1.1.193]
* AOC03_00070: hypothetical protein [K09936]
* AOC03_00075: hypothetical protein [K09936]
* AOC03_03340: transporter [K18139]
* AOC03_06435: insertase [K03217]
* AOC03_04980: preprotein translocase subunit SecE [K03073]
* AOC03_06765: preprotein translocase subunit SecG [K03075]
* secY (AOC03_03730): preprotein translocase subunit SecY [K03076]
* AOC03_02065: preprotein translocase subunit YajC [K03210]
* secA (AOC03_07840): preprotein translocase subunit SecA [K03070; EC 7.4.2.8]
* AOC03_00195: signal recognition particle-docking protein FtsY [K03110]
* AOC03_02970: preprotein translocase subunit SecB [K03071]
* AOC03_03975: RNA-binding protein [K03106; EC 3.6.5.4]
